Leukotriene B4 biosynthesis in Trogon melanurus

Class: Lipid metabolism. Proteins placed by automatic annotation (unreviewed entries).

Member: leukotriene-A4 hydrolase (EC 3.3.2.6). Genes: Lta4h (TROMEL_R06954, A0A7L0EEG2)
  leukotriene A4 + H2O = leukotriene B4 [RHEA:22324]
